Glycogen biosynthesis in Rhodopirellula islandica

Class: Glycan biosynthesis. Proteins placed by automatic annotation (unreviewed entries).

Member: starch synthase (EC 2.4.1.21). Genes: glgA (RISK_001208, A0A0J1BJR2)
  [(1->4)-alpha-D-glucosyl](n) + ADP-alpha-D-glucose = [(1->4)-alpha-D-glucosyl](n+1) + ADP + H(+) [RHEA:18189]
Other members. Genes: RISK_005626 (A0A0J1B6X8), glgB (RISK_005155, A0A0J1EB98)
